Organism: Candidatus Sungbacteria bacterium, genome GCA_016432465.1 (Other_Bacteria); 2 of 18 orthologous groups of one pathway present.

- VirB4, Type IV secretion system ATPase VirB4 (COG3451): HYW89_02585 (QQG44877.1, 602 aa)
- VirD4, Type IV secretion/DNA transfer system ATPase VirD4/TraG/TraD (COG3505): HYW89_00450 (QQG45395.1, 651 aa), HYW89_00455 (QQG45396.1, 476 aa), HYW89_04145 (QQG45161.1, 813 aa)
Not found in this genome: VirB1 (COG6031), VirB2 (COG3838), VirB3 (COG3702), VirB5 (COG6032), VirB6 (COG3704), VirB7 (COG6033), VirB8 (COG3736), VirB9 (COG3504), VirB10 (COG2948), VirB11 (COG0630), VirD2 (COG3843), VirJ (COG3946), TraF (COG4959), TrbD (COG5268), TrbF (COG3701), TrbL (COG3846)

Pathway or system: Type IV secretion system.
